Pyridoxal 5'-phosphate biosynthesis in Niallia taxi

Class: Cofactor biosynthesis. Proteins placed by automatic annotation (unreviewed entries).

Member: pyridoxal 5'-phosphate synthase (glutamine hydrolyzing) (EC 4.3.3.6). Genes: pdxS (EM808_16440, A0A3S2X1Y9)
  aldehydo-D-ribose 5-phosphate + D-glyceraldehyde 3-phosphate + L-glutamine = pyridoxal 5'-phosphate + L-glutamate + phosphate + 3 H2O + H(+) [RHEA:31507]
Member: pyridoxal 5'-phosphate synthase (glutamine hydrolyzing) (EC 4.3.3.6); glutaminase (EC 3.5.1.2). Genes: pdxT (EM808_16435, A0A437K918)
  aldehydo-D-ribose 5-phosphate + D-glyceraldehyde 3-phosphate + L-glutamine = pyridoxal 5'-phosphate + L-glutamate + phosphate + 3 H2O + H(+) [RHEA:31507]
  L-glutamine + H2O = L-glutamate + NH4(+) [RHEA:15889]
